Lipoate Biosynthesis and Incorporation I (SMP0314967, PW320630)

Organism: Capnocytophaga sputigena ATCC 33612
Category: Metabolite Pathway / Metabolic
Propagated by homology from SMP0002119

Reactions among these elements:
1. an acetyl-[acp] + a [lipoyl-carrier protein]-L-lysine => a [lipoyl-carrier protein] N6-octanoyl-L-lysine + Hydrogen Ion + a holo-[acyl-carrier protein]; catalyst: lipoyl(octanoyl) transferase
2. a [lipoyl-carrier protein] N6-octanoyl-L-lysine + 2 S-Adenosylmethionine + 2 a sulfurated [sulfur carrier]  + 2 Reduced ferredoxin => Protein N6-(lipoyl)lysine + 2 5'-Deoxyadenosine + 2 L-Methionine + 2 an unsulfurated [sulfur carrier] + 2 Oxidized ferredoxin; catalyst: lipoyl synthase

Proteins:
lipoyl(octanoyl) transferase; Lipoyl synthase

Genes in the diagram:
lipB, lipA

Compounds and other labels in the diagram:
5'-Deoxyadenosine; a [lipoyl-carrier protein]-L-lysine; a [lipoyl-carrier protein] N6-octanoyl-L-lysine; a holo-[acyl-carrier protein]; an acetyl-[acp]; an unsulfurated [sulfur carrier]; a sulfurated [sulfur carrier]; Hydrogen Ion; L-Methionine; Oxidized ferredoxin; Protein N6-(lipoyl)lysine; Reduced ferredoxin; S-Adenosylmethionine

Description:
Lipoate is an essential cofactor for key enzymes of oxidative metabolism. Mechanism of lipoate biosynthesis is similar to biotin biosynthesis. Octanoyltransferase facilitates the tranfer of octanoate moiety from octanoate-ACP to particular lysyl residues in lipoate-dependent enzymes. This process regenerates the acyl-carrier in the process, and create an octanylated domains in lipoate-dependent enzymes. Lipoyl synthase combines with S-adenosyl-L-methionine to generate an active lipoylated domain by converting the octanoyl side chain to an active lipoyl. Lipoyl synthase also split S-Adenosyl methionine (AdoMet) into 5'-deoxyadenosyl radical (later becomes 5'-deoxyadenosine by abstracting a hydrogen from a C-H bond) and L-methionine. L-methionine will undergo S-Adenosyl-L-Methionine Biosynthesis.